Organism: Mus musculus
Source: Rat Genome Database disease ontology annotations
Evidence codes: ISO sequence orthology

Genes annotated directly (1):
- Oxr1 (oxidation resistance 1): ISO from OMIM; ISO from ClinVar PMID:25741868

Disease: cerebellar hyplasia/atrophy, epilepsy, and global developmental delay
A syndrome with a cerebellar malformation as a major feature characterized by cerebellar hypoplasia, bilateral retinal pigmentary changes, intellectual disability that can range from mild to moderate and pronounced language development delay. It presents with early developmental delay, central and peripheral non-progressive visual impairment or asymptomatic retinal changes, hypotonia, non-progressive ataxia and nystagmus.
Identifier: DOID:0070339
Synonyms: ISOLATED CEREBELLAR HYPOPLASIA/AGENESIS; OXR1-RELATED CONDITION
Parent terms: is a cerebellar hypoplasia; is a syndrome
